Organism: Streptomyces calvus. Proteins placed by automatic annotation (unreviewed entries).

Sub-pathway: menaquinol from 1,4-dihydroxy-2-naphthoate
Step 2 of 2: demethylmenaquinone methyltransferase (EC 2.1.1.163). Genes: menG (CD934_18015, A0A514JSN1)
  a 2-demethylmenaquinol + S-adenosyl-L-methionine = a menaquinol + S-adenosyl-L-homocysteine + H(+) [RHEA:42640]

Not placed at a step:
Member: futalosine hydrolase (EC 3.2.2.26). Genes: mqnB (CD934_13150, A0A514JRD5)
  futalosine + H2O = dehypoxanthine futalosine + hypoxanthine [RHEA:25904]
Member: aminodeoxyfutalosine synthase (EC 2.5.1.120). Genes: mqnE (CD934_17715, A0A514JTV4)
  3-[(1-carboxyvinyl)-oxy]benzoate + S-adenosyl-L-methionine + H2O = 6-amino-6-deoxyfutalosine + hydrogencarbonate + L-methionine + H(+) [RHEA:33075]
Member: cyclic dehypoxanthinyl futalosine synthase (EC 1.21.98.1). Genes: mqnC (CD934_18000, A0A514JSS1)
  dehypoxanthine futalosine + S-adenosyl-L-methionine = cyclic dehypoxanthinylfutalosinate + 5'-deoxyadenosine + L-methionine + H(+) [RHEA:33083]
Member: 5,8-dihydroxy-2-naphthoate synthase (EC 4.1.99.29). Genes: mqnD (CD934_13155, A0A514JQC1)
  cyclic dehypoxanthinylfutalosinate = 1,4-dihydroxy-6-naphthoate + dihydroxyacetone [RHEA:33087]
Member: chorismate dehydratase (EC 4.2.1.151). Genes: mqnA (CD934_17790, A0A514JSK8)
  chorismate = 3-[(1-carboxyvinyl)-oxy]benzoate + H2O [RHEA:40051]

Pathway: menaquinone biosynthesis (quinol/quinone metabolism) in Streptomyces calvus.
